(R)-pantothenate biosynthesis in Sulfuriferula plumbiphila

Class: Cofactor biosynthesis. Proteins placed by automatic annotation (unreviewed entries).

Sub-pathway: (R)-pantoate from 3-methyl-2-oxobutanoate
Step 1 of 2: 3-methyl-2-oxobutanoate hydroxymethyltransferase (EC 2.1.2.11). Genes: panB_1 (TPL01_14890, A0A512L882)
  (6R)-5,10-methylene-5,6,7,8-tetrahydrofolate + 3-methyl-2-oxobutanoate + H2O = 2-dehydropantoate + (6S)-5,6,7,8-tetrahydrofolate [RHEA:11824]

Sub-pathway: beta-alanine from L-aspartate
Step 1 of 1: aspartate 1-decarboxylase (EC 4.1.1.11). Genes: panD (TPL01_14910, A0A512L794)
  L-aspartate + H(+) = beta-alanine + CO2 [RHEA:19497]

Sub-pathway: (R)-pantothenate from (R)-pantoate and beta-alanine
Step 1 of 1: pantoate--beta-alanine ligase (AMP-forming) (EC 6.3.2.1). Genes: panC (TPL01_14900, A0A512L7B9)
  (R)-pantoate + beta-alanine + ATP = (R)-pantothenate + AMP + diphosphate + H(+) [RHEA:10912]
